One subsystem of AGORA2 Schlesneria paludicola DSM 18645, a genome-scale metabolic model of Schlesneria paludicola DSM 18645, version 2.01: 37 reactions and 23 genes.

1. R07384
   CMP + 2 H+ + Plasmenylethanolamine <-> 1-Alkenyl-2-acylglycerol + CDP-ethanolamine(1-)  (cytosol)
   Genes: g.24393.CDS.4778

2. Ethanolamine ammonia-lyase, EC 4.3.1.7
   Ethanolamine -> Acetaldehyde + Ammonium  (cytosol)
   Genes: g.24393.CDS.3234 or g.24393.CDS.4271

3. glucosamine-1-phosphate N-acetyltransferase, EC 2.3.1.157
   Acetyl-CoA + D-Glucosamine 1-phosphate -> N-Acetyl-D-glucosamine 1-phosphate + CoA + H+  (cytosol)
   Genes: 1123242.3.8065_5_4.peg

4. glutamine synthetase (uaaAgld), EC 6.3.1.2
   ATP + Ammonium + Undecaprenyl-diphospho-N-acetylmuramoyl-(N-acetylglucosamine)-L-alanyl-D-glutamyl-L-lysyl-D-alanyl-D-alanine -> ADP + H+ + phosphate + Undecaprenyl-diphospho-N-acetylmuramoyl-(N-acetylglucosamine)-L-alanyl-D-glutaminyl-L-lysyl-D-alanyl-D-alanine  (cytosol)
   Genes: g.24393.CDS.7867 or g.24393.CDS.4672

5. Hexadecanoyl(palmitoyl)-glycerol-3-phosphate O-acyltransferase
   Glycerol 3-phosphate + fa6coa,Iso-C16:0 CoA Isohexadecanoyl-CoA <-> 1-hexadecanoyl-sn-glycerol 3-phosphate + CoA  (cytosol)
   Genes: g.24393.CDS.3938 and g.24393.CDS.6685

6. phosphoglucosamine mutase, EC 5.4.2.10
   D-Glucosamine 1-phosphate <-> D-Glucosamine 6-phosphate  (cytosol)
   Genes: 1123242.3.6056_3.peg or 1123242.3.7304_3.peg

7. Stearoyl-glycerol-3-phosphate O-acyltransferase
   Glycerol 3-phosphate + Stearoyl-CoA (n-C18:0CoA) -> 1-octadecanoyl-sn-glycerol 3-phosphate + CoA  (cytosol)
   Genes: g.24393.CDS.6685 and g.24393.CDS.3938

8. Tetradecanoyl-CoA(myristoyl)-glycerol-3-phosphate O-acyltransferase
   Glycerol 3-phosphate + Tetradecanoyl-CoA (n-C14:0CoA) <-> 1-tetradecanoyl-sn-glycerol 3-phosphate + CoA  (cytosol)
   Genes: g.24393.CDS.6685 and g.24393.CDS.3938

9. DTDP-4-Dehydrorhamnose 3, 5-Epimerase, EC 5.1.3.13
   dTDP-4-dehydro-6-deoxy-alpha-D-glucose(2-) -> dTDP-4-dehydro-6-deoxy-L-mannose(2-)  (cytosol)
   Genes: g.24393.CDS.8527 or g.24393.CDS.2225

10. myristoyl-lipoteichoic acid synthesis (n=24), linked, N-acetylglucosamine substituted, EC 2.7.8.-
   Myristoyllipoteichoic acid (n=24), linked, unsubstituted + 24 UDP-N-acetyl-alpha-D-glucosamine(2-) <-> 24 H+ + Myristoyllipoteichoic acid (n=24), linked, N-acetyl-D-glucosamine + 24 UDP  (cytosol)
   Genes: g.24393.CDS.6975

11. palmitoyl-lipoteichoic acid synthesis (n=24), linked, N-acetylglucosamine substituted, EC 2.7.8.-
   Palmitoyllipoteichoic acid (n=24), linked, unsubstituted + 24 UDP-N-acetyl-alpha-D-glucosamine(2-) <-> 24 H+ + Palmitoyllipoteichoic acid (n=24), linked, N-acetyl-D-glucosamine + 24 UDP  (cytosol)
   Genes: g.24393.CDS.6975

12. stearoyl-lipoteichoic acid synthesis (n=24), linked, N-acetylglucosamine substituted, EC 2.7.8.-
   Stearoyllipoteichoic acid (n=24), linked, unsubstituted + 24 UDP-N-acetyl-alpha-D-glucosamine(2-) <-> 24 H+ + Stearoyllipoteichoic acid (n=24), linked, N-acetyl-D-glucosamine + 24 UDP  (cytosol)
   Genes: g.24393.CDS.6975

13. anteisopentadecanoyl-lipoteichoic acid synthesis (n=24), linked, N-acetylglucosamine substituted, EC 2.7.8.-
   Anteisopentadecanoyllipoteichoic acid (n=24), linked, unsubstituted + 24 UDP-N-acetyl-alpha-D-glucosamine(2-) <-> Anteisopentadecanoyllipoteichoic acid (n=24), linked, N-acetyl-D-glucosamine + 24 H+ + 24 UDP  (cytosol)
   Genes: g.24393.CDS.6975

14. anteisoheptadecanoyl-lipoteichoic acid synthesis (n=24), linked, N-acetylglucosamine substituted, EC 2.7.8.-
   Anteisoheptadecanoyllipoteichoic acid (n=24), linked, unsubstituted + 24 UDP-N-acetyl-alpha-D-glucosamine(2-) <-> Anteisoheptadecanoyllipoteichoic acid (n=24), linked, N-acetyl-D-glucosamine + 24 H+ + 24 UDP  (cytosol)
   Genes: g.24393.CDS.6975

15. isotetradecanoyl-lipoteichoic acid synthesis (n=24), linked, N-acetylglucosamine substituted, EC 2.7.8.-
   Isotetradecanoyllipoteichoic acid (n=24), linked, unsubstituted + 24 UDP-N-acetyl-alpha-D-glucosamine(2-) <-> 24 H+ + Isotetradecanoyllipoteichoic acid (n=24), linked, N-acetyl-D-glucosamine + 24 UDP  (cytosol)
   Genes: g.24393.CDS.6975

16. isopentadecanoyl-lipoteichoic acid synthesis (n=24), linked, N-acetylglucosamine substituted, EC 2.7.8.-
   Isopentadecanoyllipoteichoic acid (n=24), linked, unsubstituted + 24 UDP-N-acetyl-alpha-D-glucosamine(2-) <-> 24 H+ + Isopentadecanoyllipoteichoic acid (n=24), linked, N-acetyl-D-glucosamine + 24 UDP  (cytosol)
   Genes: g.24393.CDS.6975

17. isohexadecanoyl-lipoteichoic acid synthesis (n=24), linked, N-acetylglucosamine substituted, EC 2.7.8.-
   Isohexadecanoyllipoteichoic acid (n=24), linked, unsubstituted + 24 UDP-N-acetyl-alpha-D-glucosamine(2-) <-> 24 H+ + Isohexadecanoyllipoteichoic acid (n=24), linked, N-acetyl-D-glucosamine + 24 UDP  (cytosol)
   Genes: g.24393.CDS.6975

18. isoheptadecanoyl-lipoteichoic acid synthesis (n=24), linked, N-acetylglucosamine substituted, EC 2.7.8.-
   Isoheptadecanoyllipoteichoic acid (n=24), linked, unsubstituted + 24 UDP-N-acetyl-alpha-D-glucosamine(2-) <-> 24 H+ + Isoheptadecanoyllipoteichoic acid (n=24), linked, N-acetyl-D-glucosamine + 24 UDP  (cytosol)
   Genes: g.24393.CDS.6975

19. Teichoic acid D-alanine substituted export
   Peptidoglycan polymer (n-1 subunits) + Prenol-45n teichoic acid-alanine substituted <-> glycerol teichoic acid (n=45), linked, D-ala substituted + Undecaprenyl phosphate  (cytosol)
   Genes: g.24393.CDS.5841 and unknown gene

20. UDP-N-acetylglucosamine:undecaprenylphosphate N-acetylglucosamine -1-phosphate transferase, EC 2.7.8.33
   UDP-N-acetyl-alpha-D-glucosamine(2-) + Undecaprenyl phosphate -> UMP + Undecaprenyl diphospho N-acetyl-glucosamine  (cytosol)
   Genes: g.24393.CDS.6975

21. phospho-N-acetylmuramoyl-pentapeptide-transferase (gamma-glutamate), EC 2.7.8.13
   UDP-N-acetylmuramoyl-L-alanyl-gamma-D-glutamyl-L-lysyl-D-alanyl-D-alanine + Undecaprenyl phosphate -> Undecaprenyl-diphospho-N-acetylmuramoyl-L-alanyl-gamma-D-glutamyl-L-lysyl-D-alanyl-D-alanine + UMP  (cytosol)
   Genes: g.24393.CDS.4778

22. UDP-N-acetylglucosamine-N-acetylmuramyl-(pentapeptide)pyrophosphoryl-undecaprenol N-acetylglucosamine transferase, EC 2.4.1.227
   Undecaprenyl-diphospho-N-acetylmuramoyl-L-alanyl-gamma-D-glutamyl-L-lysyl-D-alanyl-D-alanine + UDP-N-acetyl-alpha-D-glucosamine(2-) -> H+ + Undecaprenyl-diphospho-N-acetylmuramoyl-(N-acetylglucosamine)-L-alanyl-gamma-D-glutamyl-L-lysyl-D-alanyl-D-alanine + UDP  (cytosol)
   Genes: g.24393.CDS.3380

23. glutamine synthetase (uaaGgla), EC 6.3.1.2
   ATP + Ammonium + Undecaprenyl-diphospho-N-acetylmuramoyl-(N-acetylglucosamine)-L-alanyl-gamma-D-glutamyl-L-lysyl-D-alanyl-D-alanine -> ADP + H+ + phosphate + Undecaprenyl-diphospho-N-acetylmuramoyl-(N-acetylglucosamine)-L-alanyl-D-isoglutaminyl-L-lysyl-D-alanyl-D-alanine  (cytosol)
   Genes: g.24393.CDS.4672 or g.24393.CDS.7867

24. phospho-N-acetylmuramoyl-pentapeptide-transferase (meso-2,6-diaminopimelate), EC 2.7.8.13
   Undecaprenyl phosphate + UDP-N-acetylmuramoyl-L-alanyl-D-glutamyl-meso-2,6-diaminopimeloyl-D-alanyl-D-alanine -> Undecaprenyl-diphospho-N-acetylmuramoyl-L-alanyl-D-glutamyl-meso-2,6-diaminopimeloyl-D-alanyl-D-alanine + UMP  (cytosol)
   Genes: g.24393.CDS.4778

25. UDP-N-acetylglucosamine-N-acetylmuramyl-(pentapeptide)pyrophosphoryl-undecaprenol N-acetylglucosamine transferase, EC 2.4.1.227
   UDP-N-acetyl-alpha-D-glucosamine(2-) + Undecaprenyl-diphospho-N-acetylmuramoyl-L-alanyl-D-glutamyl-meso-2,6-diaminopimeloyl-D-alanyl-D-alanine -> H+ + Undecaprenyl-diphospho-N-acetylmuramoyl-(N-acetylglucosamine)-L-ala-D-glu-meso-2,6-diaminopimeloyl-D-ala-D-ala + UDP  (cytosol)
   Genes: g.24393.CDS.3380

26. glutamine synthetase (uaagmda), EC 6.3.1.2
   ATP + Ammonium + Undecaprenyl-diphospho-N-acetylmuramoyl-(N-acetylglucosamine)-L-ala-D-glu-meso-2,6-diaminopimeloyl-D-ala-D-ala -> ADP + H+ + phosphate + Undecaprenyl-diphospho-N-acetylmuramoyl-(N-acetylglucosamine)-L-alanyl-D-glutaminyl-meso-2,6-diaminopimeloyl-D-alanyl-D-alanine  (cytosol)
   Genes: g.24393.CDS.7867 or g.24393.CDS.4672

27. Peptidoglycan subunit synthesis
   Peptidoglycan polymer (n-1 subunits) + H+ + Undecaprenyl-diphospho-N-acetylmuramoyl-(N-acetylglucosamine)-L-ala-D-glu-meso-2,6-diaminopimeloyl-D-ala-D-ala -> Peptidoglycan polymer (n subunits) + CO2 + Undecaprenyl diphosphate  (cytosol)

28. undecaprenyl-diphosphatase, EC 3.6.1.27
   H2O + Undecaprenyl diphosphate -> H+ + phosphate + Undecaprenyl phosphate  (cytosol)
   Genes: g.24393.CDS.6873

29. Teichoic acid glucose substituted export
   Peptidoglycan polymer (n-1 subunits) + Prenol-45n teichoic acid-glucose substituted <-> glycerol teichoic acid (n=45), linked, glucose substituted + Undecaprenyl phosphate  (cytosol)
   Genes: g.24393.CDS.5841 and unknown gene

30. Teichoic acid unsubstituted export
   Peptidoglycan polymer (n-1 subunits) + Prenol-45n teichoic acid <-> glycerol teichoic acid (n=45), linked, unsubstituted + Undecaprenyl phosphate  (cytosol)
   Genes: g.24393.CDS.5841 and unknown gene

31. UDP-N-acetylenolpyruvoylglucosamine reductase, EC 1.1.1.158
   H+ + NADPH + UDP-N-acetyl-3-O-(1-carboxyvinyl)-D-glucosamine -> NADP+ + UDP-N-acetylmuramate  (cytosol)
   Genes: g.24393.CDS.7978

32. UDP-N-acetylmuramoyl-L-alanine synthetase, EC 6.3.2.8
   L-alanine + ATP + UDP-N-acetylmuramate -> ADP + H+ + phosphate + UDP-N-acetylmuramoyl-L-alanine  (cytosol)
   Genes: g.24393.CDS.7617

33. UDP-N-acetylmuramoyl-L-alanyl-D-glutamate synthetase, EC 6.3.2.9
   ATP + D-Glutamate + UDP-N-acetylmuramoyl-L-alanine -> ADP + H+ + phosphate + UDP-N-acetylmuramoyl-L-alanyl-D-glutamate  (cytosol)
   Genes: g.24393.CDS.7546

34. UDP-N-acetylmuramoyl-L-alanyl-D-glutamyl-meso-2,6-diaminopimelate synthetase, EC 6.3.2.13
   meso-2,6-Diaminoheptanedioate + ATP + UDP-N-acetylmuramoyl-L-alanyl-D-glutamate -> ADP + H+ + phosphate + UDP-N-acetylmuramoyl-L-alanyl-D-gamma-glutamyl-meso-2,6-diaminopimelate  (cytosol)
   Genes: g.24393.CDS.1782

35. UDP-N-acetylmuramoyl-L-alanyl-D-glutamyl-meso-2,6-diaminopimeloyl-D-alanyl-D-alanine synthetase, EC 6.3.2.15
   D-Alanyl-D-alanine + ATP + UDP-N-acetylmuramoyl-L-alanyl-D-gamma-glutamyl-meso-2,6-diaminopimelate -> ADP + H+ + phosphate + UDP-N-acetylmuramoyl-L-alanyl-D-glutamyl-meso-2,6-diaminopimeloyl-D-alanyl-D-alanine  (cytosol)
   Genes: g.24393.CDS.1905

36. Undecaprenyl diphosphate synthase, EC 2.5.1.31
   Farnesyl diphosphate + 8 Isopentenyl diphosphate -> 8 Diphosphate + Undecaprenyl diphosphate  (cytosol)
   Genes: g.24393.CDS.7307

37. URFGTT, EC 2.1.1.-
   2-Octaprenyl-6-methoxy-1,4-benzoquinone + S-Adenosyl-L-methionine -> 2-Octaprenyl-3-methyl-6-methoxy-1,4-benzoquinone + S-Adenosyl-L-homocysteine + H+  (cytosol)
   Genes: 1123242.3.1449_14.peg

Subsystem: Cell wall biosynthesis